Acetyl-CoA biosynthesis in Sphingomonas populi

Class: Metabolic intermediate biosynthesis. Proteins placed by automatic annotation (unreviewed entries).

Sub-pathway: acetyl-CoA from acetate
Step 1 of 2: acetate kinase (EC 2.7.2.1). Genes: ackA (EWE75_08695, A0A4Q6Y631)
  acetate + ATP = acetyl phosphate + ADP [RHEA:11352]
